L-valine degradation in Zonotrichia albicollis

Class: Amino-acid degradation. Proteins placed by automatic annotation (unreviewed entries).

Member: 3-hydroxyisobutyrate dehydrogenase (EC 1.1.1.31). Genes: HIBADH (A0A8D2QG91)
  3-hydroxy-2-methylpropanoate + NAD(+) = 2-methyl-3-oxopropanoate + NADH + H(+) [RHEA:17681]
Member: 3-hydroxyisobutyryl-CoA hydrolase (EC 3.1.2.4). Genes: HIBCH (A0A8D2N6N4)
  3-hydroxy-2-methylpropanoyl-CoA + H2O = 3-hydroxy-2-methylpropanoate + CoA + H(+) [RHEA:20888]
